Xylene degradation - Leminorella richardii
KEGG pathway lri00622
Organism: Leminorella richardii (Prokaryotes > Bacteria > Enterobacteria > Leminorella)
Derived from the reference map by orthology, which does not show that the pathway is active here.
Class: Metabolism > Xenobiotics biodegradation and metabolism

## Reactions
* 2-Hydroxy-2,4-pentadienoate => 4-Hydroxy-2-oxopentanoate. 2-Hydroxy-2,4-pentadienoate + H2O <=> 4-Hydroxy-2-oxopentanoate (R02601, EC 4.2.1.80). Catalysed by 2-keto-4-pentenoate hydratase: mhpD (NCTC12151_03196).
* 4-Hydroxy-2-oxopentanoate => Pyruvate + Acetaldehyde. Acetaldehyde + Pyruvate <=> 4-Hydroxy-2-oxopentanoate (R00750, EC 4.1.3.39). Catalysed by 4-hydroxy 2-oxovalerate aldolase: mhpE (NCTC12151_03194).
* Acetaldehyde <=> Acetyl-CoA. Acetaldehyde + CoA + NAD+ <=> Acetyl-CoA + NADH + H+ (R00228, EC 1.2.1.10). Catalysed by acetaldehyde dehydrogenase: mhpF (NCTC12151_03195).
* 2-Hydroxy-5-methyl-cis,cis-muconate <=> 2-Oxo-5-methyl-cis-muconate (R05389, EC 5.3.2.6). Catalysed by 4-oxalocrotonate tautomerase: NCTC12151_00232, NCTC12151_00793.
